DUMP biosynthesis in Apostasia shenzhenica

Class: Pyrimidine metabolism. Proteins placed by automatic annotation (unreviewed entries).

Sub-pathway: dUMP from dCTP (dUTP route)
Step 2 of 2: dUTP diphosphatase (EC 3.6.1.23). Genes: DUT (AXF42_Ash019146, A0A2I0B2C1)
  dUTP + H2O = dUMP + diphosphate + H(+) [RHEA:10248]
